Organism: Bizionia saleffrena. Proteins placed by automatic annotation (unreviewed entries).

Sub-pathway: pyridoxine 5'-phosphate from D-erythrose 4-phosphate
Step 3 of 5: phosphoserine transaminase (EC 2.6.1.52). Genes: serC (ES676_05300, A0A8H2LNG2)
  O-phospho-L-serine + 2-oxoglutarate = 3-phosphooxypyruvate + L-glutamate [RHEA:14329]
  4-(phosphooxy)-L-threonine + 2-oxoglutarate = (R)-3-hydroxy-2-oxo-4-phosphooxybutanoate + L-glutamate [RHEA:16573]
Step 5 of 5: pyridoxine 5'-phosphate synthase (EC 2.6.99.2). Genes: pdxJ (ES676_09535, A0A8H2QEC3)
  3-amino-2-oxopropyl phosphate + 1-deoxy-D-xylulose 5-phosphate = pyridoxine 5'-phosphate + phosphate + 2 H2O + H(+) [RHEA:15265]

Pathway: pyridoxine 5'-phosphate biosynthesis (cofactor biosynthesis) in Bizionia saleffrena.
